RNA degradation - Beijerinckiaceae bacterium RH AL1
KEGG pathway bbar03018
Organism: Beijerinckiaceae bacterium RH AL1 (Prokaryotes > Bacteria > Alphaproteobacteria > unclassified Beijerinckiaceae)
Projected from a reference pathway through KEGG orthologs, so not all of it need apply to this organism.
Class: Genetic Information Processing > Folding, sorting and degradation

## Genes
  rppH (RHAL1_03644): RNA pyrophosphohydrolase [K08311; EC 3.6.1.-]
  rne (RHAL1_01743): Ribonuclease E [K08300; EC 3.1.26.12]
  eno (RHAL1_01833): enolase [K01689; EC 4.2.1.11]
  pnp (RHAL1_04020): polynucleotide phosphorylase/polyadenylase [K00962; EC 2.7.7.8]
  rhlE_1 (RHAL1_01432): ATP-dependent RNA helicase RhlE [K11927; EC 5.6.2.7]
  rnr (RHAL1_02232): Ribonuclease R [K12573; EC 3.1.13.1]
  RHAL1_03267: ATP-dependent RNA helicase DeaD [K05592; EC 5.6.2.7]
  srmB (RHAL1_03545): ATP-dependent RNA helicase SrmB [K03654; EC 5.6.2.4]
  rho (RHAL1_03726): transcription termination factor [K03628]
  rnj (RHAL1_01697): Ribonuclease J [K12574; EC 3.1.-.-]
  RHAL1_02138: hypothetical protein [K12574; EC 3.1.-.-]
  dnaK (RHAL1_00715): chaperone Hsp70, co-chaperone with DnaJ [K04043]
  groEL (RHAL1_00482): chaperone Hsp60, peptide-dependent ATPase, heat shock protein [K04077; EC 5.6.1.7]
  hfq (RHAL1_01974): RNA-binding protein Hfq [K03666]
  ppk (RHAL1_01463): Polyphosphate kinase [K00937; EC 2.7.4.1]
  RHAL1_03071: Polynucleotide adenylyltransferase [K00970; EC 2.7.7.19]
